Teichoic acid biosynthesis in Lactobacillus iners DSM 13335

Class: Cell wall biogenesis. Proteins placed by automatic annotation (unreviewed entries).

Member: N-acetylglucosaminyldiphosphoundecaprenol N-acetyl-beta-D-mannosaminyltransferase (EC 2.4.1.187). Genes: tagA (HMPREF0520_0608, C8PBY8)
  UDP-N-acetyl-alpha-D-mannosamine + N-acetyl-alpha-D-glucosaminyl-di-trans,octa-cis-undecaprenyl diphosphate = N-acetyl-beta-D-mannosaminyl-(1->4)-N-acetyl-alpha-D-glucosaminyl di-trans,octa-cis-undecaprenyl diphosphate + UDP + H(+) [RHEA:16053]
